L-threonine degradation via oxydo-reductase pathway in Kluyvera genomosp. 2

Class: Amino-acid degradation. Proteins placed by automatic annotation (unreviewed entries).

Sub-pathway: glycine from L-threonine
Step 1 of 2: L-threonine 3-dehydrogenase (EC 1.1.1.103). Genes: tdh (C8256_05400, A0A2T2Y5P2)
  L-threonine + NAD(+) = (2S)-2-amino-3-oxobutanoate + NADH + H(+) [RHEA:13161]
Step 2 of 2: glycine C-acetyltransferase (EC 2.3.1.29). Genes: kbl (C8256_05395, A0A2T2Y5F0)
  glycine + acetyl-CoA = (2S)-2-amino-3-oxobutanoate + CoA [RHEA:20736]
